Organism: Mus musculus (translated from human by orthology)

Regulation collected from pathway and interaction resources:
Myc (Myc proto-oncogene protein) inhibits [this gene product] [SPIKE; PMID 17093053]
Signalling regulators without a cited paper, each acts on [this gene product]: Src, Yes1 [PhosphoPoint]
Hif1a (Hypoxia-inducible factor 1-alpha) induces transcription of [this gene product] [ExTRI, GEREDB, HTRI, HTRIdb, DoRothEA confidence D; PMID 19188659, 19637235]
Ar (Androgen receptor) regulates transcription of [this gene product] [HTRIdb; PMID 20610535]

Target: Capg
Identifier: D3YTL5